A KEGG organism pathway
Organism: Poecilia formosa (Amazon molly) (Eukaryotes > Animals > Fishes > other Teleostei)
Derived from the reference map by orthology, which does not show that the pathway is active here.

[Reactions]
- Phenylpyruvate <=> L-Phenylalanine. L-Phenylalanine + 2-Oxoglutarate <=> Phenylpyruvate + L-Glutamate (R00694, EC 2.6.1.1, 2.6.1.5). Catalysed by tyrosine aminotransferase: tat (103129258); aspartate aminotransferase, cytoplasmic: got1 (103152216), 103154486; aspartate aminotransferase, mitochondrial: got2b (103136591).
- Phenylpyruvate => 2-Hydroxyphenylacetate. Phenylpyruvate + Oxygen <=> 2-Hydroxyphenylacetate + CO2 (R01372, EC 1.13.11.27). Catalysed by 4-hydroxyphenylpyruvate dioxygenase: hpda (103133838), 103146732.
- Phenylacetaldehyde <=> Phenylacetic acid. Phenylacetaldehyde + NAD+ + H2O <=> Phenylacetic acid + NADH + H+ (R02536, EC 1.2.1.5). Catalysed by aldehyde dehydrogenase (NAD(P)+): aldh3b1 (103154363), aldh3b4 (103142889).
- Phenylacetaldehyde <=> Phenylacetic acid. Phenylacetaldehyde + NADP+ + H2O <=> Phenylacetic acid + NADPH + H+ (R02537, EC 1.2.1.5). Catalysed by aldehyde dehydrogenase (NAD(P)+): aldh3b1, aldh3b4.
- Phenylpyruvate <=> 2-Hydroxy-3-phenylpropenoate (R01378, EC 5.3.2.1). Catalysed by phenylpyruvate tautomerase: mif (103147461).
- L-Phenylalanine => Phenylpyruvate. L-Phenylalanine + H2O + Oxygen <=> Phenylpyruvate + Ammonia + Hydrogen peroxide (R00689, EC 1.4.3.2). Catalysed by L-amino-acid oxidase: 103156791, 103149034, 103149035, 103149095, 103149096, 103156786.
- L-Phenylalanine => Phenethylamine. L-Phenylalanine <=> Phenethylamine + CO2 (R00699, EC 4.1.1.28). Catalysed by aromatic-L-amino-acid/L-tryptophan decarboxylase: ddc (103133530).
- Phenethylamine <=> Phenylacetaldehyde. Phenethylamine + Oxygen + H2O <=> Phenylacetaldehyde + Ammonia + Hydrogen peroxide (R02613, EC 1.4.3.21, 1.4.3.4). Catalysed by monoamine oxidase: 103144561, maoa (103151384); primary-amine oxidase: aoc2 (103131711).
- L-Phenylalanine => L-Tyrosine. Tetrahydrobiopterin + L-Phenylalanine + Oxygen <=> Dihydrobiopterin + L-Tyrosine + H2O (R01795, EC 1.14.16.1). Catalysed by phenylalanine-4-hydroxylase: pah (103140263).

[Compounds on the reference map, across all species]
Pyruvate; Acetyl-CoA; Succinate; L-Phenylalanine; L-Tyrosine; Acetaldehyde; Succinyl-CoA; Fumarate; Phenylpyruvate; trans-Cinnamate; Benzoyl-CoA; Phenylacetyl-CoA; 2-Hydroxy-2,4-pentadienoate; Phenylacetaldehyde; 4-Hydroxyphenylacetate; 3-(2-Hydroxyphenyl)propanoate; trans-2-Hydroxycinnamate; alpha-Oxo-benzeneacetic acid; 3-Oxoadipyl-CoA; D-Phenylalanine; 2-Phenylacetamide; 2-Hydroxy-3-phenylpropenoate; N-Acetyl-L-phenylalanine; 4-Hydroxy-2-oxopentanoate; 3-(2,3-Dihydroxyphenyl)propanoate; Phenylacetylglutamine; 2-Hydroxy-6-oxonona-2,4-diene-1,9-dioate; Phenethylamine; 3-Hydroxyphenylacetate; Phenylacetylglycine; Phenyllactate; Phenylpropanoate; 2-Hydroxyphenylacetate; Phenylethyl alcohol; 2,6-Dihydroxyphenylacetate; Phenylacetic acid; 3-(3-Hydroxyphenyl)propanoic acid; cis-3-(Carboxy-ethyl)-3,5-cyclo-hexadiene-1,2-diol; trans-3-Hydroxycinnamate; cis-3-(3-Carboxyethenyl)-3,5-cyclohexadiene-1,2-diol; trans-2,3-Dihydroxycinnamate; 2-Hydroxy-6-ketononatrienedioate; 5-Carboxy-2-pentenoyl-CoA; (3S)-3-Hydroxyadipyl-CoA; Phenylglyoxylyl-CoA; 3-Oxo-5,6-dehydrosuberyl-CoA; 3-Oxo-5,6-dehydrosuberyl-CoA semialdehyde; 2-Oxepin-2(3H)-ylideneacetyl-CoA; 2-(1,2-Epoxy-1,2-dihydrophenyl)acetyl-CoA

Name of this pathway: Phenylalanine metabolism - Poecilia formosa (Amazon molly)
KEGG pathway pfor00360
Class: Metabolism > Amino acid metabolism

[Related pathways]
- Glycolysis / Gluconeogenesis; Citrate cycle (TCA cycle); Tyrosine metabolism; Phenylalanine, tyrosine and tryptophan biosynthesis
